A KEGG organism pathway
Organism: Nocardioides anomalus (Prokaryotes > Bacteria > Actinomycetota > Nocardioides)
The steps and any description are KEGG's general ones. This genome's genes are matched to them by orthology.
Only part of this genome's gene assignments is listed here.

[Reactions]
- L-Selenocysteine => L-Alanine + Hydrogen selenide. L-Selenocysteine + Reduced acceptor <=> Hydrogen selenide + L-Alanine + Acceptor (R03599, EC 4.4.1.16). Catalysed by cysteine desulfurase / selenocysteine lyase: G5V58_10380.
- Hydrogen selenide => Selenophosphoric acid. ATP + Hydrogen selenide + H2O <=> AMP + Selenophosphoric acid + Orthophosphate (R03595, EC 2.7.9.3). Catalysed by selenide, water dikinase: selD (G5V58_08575).
- L-Seryl-tRNA(Sec) + Selenophosphoric acid => L-Selenocysteinyl-tRNA(Sec). L-Seryl-tRNA(Sec) + Selenophosphoric acid <=> L-Selenocysteinyl-tRNA(Sec) + Orthophosphate (R08219, EC 2.9.1.1). Catalysed by L-seryl-tRNA(Ser) seleniumtransferase: G5V58_08540.
- Selenate => Adenylyl selenate. ATP + Selenate <=> Diphosphate + Adenylyl selenate (R04929, EC 2.7.7.4). Catalysed by sulfate adenylyltransferase subunit 1: cysN (G5V58_19505); sulfate adenylyltransferase subunit 2: cysD (G5V58_19500); sulfate adenylyltransferase: cysC (G5V58_19485).
- L-Selenocysteine => L-Selenocystathionine. O-Phosphorylhomoserine + L-Selenocysteine <=> L-Selenocystathionine + Orthophosphate (R04944, EC 2.5.1.48). Catalysed by cystathionine gamma-synthase: G5V58_05635, G5V58_17560.
- L-Selenocystathionine => Selenohomocysteine. L-Selenocystathionine + H2O <=> Selenohomocysteine + Ammonia + Pyruvate (R04941, EC 4.4.1.13). Catalysed by cysteine-S-conjugate beta-lyase: G5V58_22180.
- Selenohomocysteine => L-Selenomethionine. Selenohomocysteine + 5-Methyltetrahydropteroyltri-L-glutamate <=> L-Selenomethionine + Tetrahydropteroyltri-L-glutamate (R09365, EC 2.1.1.13). Catalysed by 5-methyltetrahydrofolate--homocysteine methyltransferase: G5V58_04180, metH (G5V58_10895), G5V58_23195.
- L-Selenomethionine => Selenomethionyl-tRNA(Met). ATP + L-Selenomethionine + tRNA(Met) <=> AMP + Diphosphate + Selenomethionyl-tRNA(Met) (R04773, EC 6.1.1.10). Catalysed by methionyl-tRNA synthetase: G5V58_04630.
- L-Selenocysteine => L-Selenocystathionine. O-Succinyl-L-homoserine + L-Selenocysteine <=> L-Selenocystathionine + Succinate (R04946, EC 2.5.1.48). Catalysed by cystathionine gamma-synthase: G5V58_05635, G5V58_17560.
- Selenite => Hydrogen selenide. Hydrogen selenide + 3 NADP+ + 3 H2O <=> Selenite + 3 NADPH + 5 H+ (R03596, EC 1.8.1.9). Catalysed by thioredoxin reductase (NADPH): G5V58_02275, G5V58_17345, trxB (G5V58_22825).
- Methylselenic acid => Methaneselenol. 2 NADPH + 2 H+ + Methylselenic acid <=> 2 NADP+ + 2 H2O + Methaneselenol (R09372, EC 1.8.1.9). Catalysed by thioredoxin reductase (NADPH): G5V58_02275, G5V58_17345, trxB.

The pathway described above: Selenocompound metabolism - Nocardioides anomalus
KEGG pathway nano00450
Class: Metabolism > Metabolism of other amino acids
